Organism: Arthrobacter bussei. Proteins placed by automatic annotation (unreviewed entries).

Sub-pathway: L-homoserine from L-aspartate
Step 1 of 3: aspartate kinase (EC 2.7.2.4). Genes: FNH21_12750 (A0A7X1TPF1)
  L-aspartate + ATP = 4-phospho-L-aspartate + ADP [RHEA:23776]
Step 3 of 3: homoserine dehydrogenase (EC 1.1.1.3). Genes: FNH21_01725 (A0A7X1NMI3)
  L-homoserine + NAD(+) = L-aspartate 4-semialdehyde + NADH + H(+) [RHEA:15757]
  L-homoserine + NADP(+) = L-aspartate 4-semialdehyde + NADPH + H(+) [RHEA:15761]

Sub-pathway: L-methionine from L-homocysteine (MetE route)
Step 1 of 1: 5-methyltetrahydropteroyltriglutamate--homocysteine S-methyltransferase (EC 2.1.1.14). Genes: metE (FNH21_10035, A0A7X1TNR9)
  5-methyltetrahydropteroyltri-L-glutamate + L-homocysteine = tetrahydropteroyltri-L-glutamate + L-methionine [RHEA:21196]

Sub-pathway: O-acetyl-L-homoserine from L-homoserine
Step 1 of 1: homoserine O-acetyltransferase (EC 2.3.1.31). Genes: metXA (FNH21_13730, A0A7X1NRW4)
  L-homoserine + acetyl-CoA = O-acetyl-L-homoserine + CoA [RHEA:13701]

Pathway: L-methionine biosynthesis via de novo pathway (amino-acid biosynthesis) in Arthrobacter bussei.
